Lactobacillus kefiri strain OG2 (Tjmoutinho/Lactobacillus): Fructose and mannose metabolism
Organism: Lentilactobacillus kefiri
5 reactions and 7 genes.
The model file names no subsystems; reactions are grouped by the subsystem or pathway that their identifiers have in BiGG, VMH, KEGG or MetaCyc, so a group may be only a fragment of its pathway.

- ATP + D-Glyceraldehyde ⇌ ADP + H+ + Glyceraldehyde3-phosphate in the cytosol. ATP:D-glyceraldehyde 3-phosphotransferase (EC 2.7.1.28), encoded by 33962_._5_._peg_._2274.
- NAD + Sorbitol ⇌ NADH + H+ + D-Fructose in the cytosol. D-Glucitol:NAD+ 2-oxidoreductase (EC 1.1.1.124, 1.1.1.138, 1.1.1.14), encoded by 33962_._5_._peg_._1934.
- ATP + D-Fructose ⇌ ADP + H+ + D-fructose-1-phosphate in the cytosol. ATP:D-fructose 1-phosphotransferase (EC 2.7.1.3), encoded by 33962_._5_._peg_._1530.
- ATP + D-fructose-1-phosphate ⇌ ADP + H+ + D-fructose-1,6-bisphosphate in the cytosol. ATP:D-fructose-1-phosphate 6-phosphotransferase (EC 2.7.1.56), encoded by 33962_._5_._peg_._64.
- L-Rhamnulose 1-phosphate ⇌ Glycerone-phosphate + L-Lactaldehyde in the cytosol. L-Rhamnulose-1-phosphate lactaldehyde-lyase (EC 4.1.2.19), encoded by 33962_._5_._peg_._1685 or 33962_._5_._peg_._1733 or 33962_._5_._peg_._945.